# Amino acid metabolism > biosynthesis > glutamate family > glutamate-derived amino acids

Organism: Utricularia gibba
Source: MapMan bin assignment (PLAZA 5.0)

Amino acid metabolism > biosynthesis > glutamate family > glutamate-derived amino acids > ornithine (6):
unitig_21.g20382, unitig_26.g10242, unitig_578.g15701, unitig_747.g21302, unitig_748.g8590, unitig_8.g3509

Amino acid metabolism > biosynthesis > glutamate family > glutamate-derived amino acids > arginine (5):
unitig_8.g4304, unitig_750.g28437, unitig_699.g19714, unitig_578.g16695, unitig_8.g4581

Amino acid metabolism > biosynthesis > glutamate family > glutamate-derived amino acids > gamma-aminobutyrate (GABA) (4):
- unitig_22.g5440
- unitig_32.g11783
- unitig_52.g17261
- unitig_748.g7023

Amino acid metabolism > biosynthesis > glutamate family > glutamate-derived amino acids > proline (3):
unitig_22.g6673 unitig_26.g8850 unitig_8.g3309

Identifier: 4.1.1.1
Parent bin: Amino acid metabolism > biosynthesis > glutamate family
Child terms with annotated genes: Amino acid metabolism > biosynthesis > glutamate family > glutamate-derived amino acids > ornithine (6); Amino acid metabolism > biosynthesis > glutamate family > glutamate-derived amino acids > arginine (5); Amino acid metabolism > biosynthesis > glutamate family > glutamate-derived amino acids > gamma-aminobutyrate (GABA) (4); Amino acid metabolism > biosynthesis > glutamate family > glutamate-derived amino acids > proline (3)
